One subsystem of EMBL GEMs Chryseobacterium chaponense DSM 23145, a genome-scale metabolic model of Chryseobacterium chaponense DSM 23145: 91 reactions and 75 genes.
The model file names no subsystems; reactions are grouped by the subsystem or pathway that their identifiers have in BiGG, VMH, KEGG or MetaCyc, so a group may be only a fragment of its pathway.

reaction | equation | compartment | EC | gene rule | PMID
Aspartate 1-decarboxylase | L-Aspartate + H+ => Beta-Alanine + CO2 | cytosol | 4.1.1.15 | WP_076387797.1 | -
Pantothenate synthase | Beta-Alanine + ATP + (R)-Pantoate => AMP + H+ + (R)-Pantothenate + Diphosphate | cytosol | 6.3.2.1 | WP_076384788.1 | -
Pantothenate kinase | ATP + (R)-Pantothenate => D-4'-Phosphopantothenate + ADP + H+ | cytosol | 2.7.1.33 | WP_076386821.1 or WP_076387109.1 | -
Phosphopantothenate-cysteine ligase | D-4'-Phosphopantothenate + CTP + L-Cysteine => N-((R)-4-Phosphopantothenoyl)-L-cysteine + CMP + H+ + Diphosphate | cytosol | 6.3.2.5 | WP_076386101.1 | -
Phosphopantothenoylcysteine decarboxylase | N-((R)-4-Phosphopantothenoyl)-L-cysteine + H+ => CO2 + Pantetheine 4'-phosphate | cytosol | 4.1.1.36 | WP_076386101.1 | -
Pantetheine-phosphate adenylyltransferase | ATP + H+ + Pantetheine 4'-phosphate => Dephospho-CoA + Diphosphate | cytosol | 2.7.7.3 | WP_076385229.1 | -
Dephospho-CoA kinase | ATP + Dephospho-CoA => ADP + CoA + H+ | cytosol | 2.7.1.24 | WP_076385207.1 | -
L-aspartate oxidase | L-Aspartate + Menaquinone 8 => H+ + Iminoaspartate + Menaquinol 8 | cytosol | - | - | -
Quinolinate synthase | Dihydroxyacetone phosphate + Iminoaspartate => 2 H2O + Phosphate + Quinolinate | cytosol | 2.5.1.72 | WP_076384331.1 | -
Nicotinate-nucleotide diphosphorylase (carboxylating) | 2 H+ + 5-Phospho-alpha-D-ribose 1-diphosphate + Quinolinate => CO2 + Nicotinate D-ribonucleotide + Diphosphate | cytosol | 2.4.2.19 | WP_076387218.1 | -
Biotin synthase | Dethiobiotin + 2 Sulfur <=> Biotin + Hydrogen sulfide | cytosol | 2.8.1.6 | - | -
Chorismate pyruvate lyase | Chorismate => 4-Hydroxybenzoate + Pyruvate | cytosol | 4.1.3.40 | WP_076386649.1 | -
1-deoxy-D-xylulose 5-phosphate synthase | Glyceraldehyde 3-phosphate + H+ + Pyruvate => CO2 + 1-deoxy-D-xylulose 5-phosphate | cytosol | 2.2.1.7 | - | -
Pyridoxine 5'-phosphate synthase | 1-deoxy-D-xylulose 5-phosphate + NAD+ + O-Phospho-4-hydroxy-L-threonine => CO2 + H+ + 2 H2O + NADH + Pyridoxine 5'-phosphate + Phosphate | cytosol | - | WP_076384582.1 and WP_076385281.1 | -
Pyridoxine 5'-phosphate oxidase | O2 + Pyridoxine 5'-phosphate => Hydrogen peroxide + Pyridoxal 5'-phosphate | cytosol | 1.4.3.5 | WP_076387848.1 | -
D-alanine transaminase | D-Alanine + Pyridoxal 5'-phosphate => Pyridoxamine 5'-phosphate + Pyruvate | cytosol | - | WP_076384357.1 | -
Pyridoxamine 5'-phosphate oxidase | H2O + O2 + Pyridoxamine 5'-phosphate => Hydrogen peroxide + Ammonium + Pyridoxal 5'-phosphate | cytosol | 1.4.3.5 | WP_076387848.1 | -
Alanine transaminase | L-Alanine + Pyridoxal 5'-phosphate => Pyridoxamine 5'-phosphate + Pyruvate | cytosol | - | WP_076384357.1 | -
3,4-Dihydroxy-2-butanone-4-phosphate synthase | D-Ribulose 5-phosphate => 3,4-dihydroxy-2-butanone 4-phosphate + Formate + H+ | cytosol | 4.1.99.12 | WP_076384325.1 or WP_076386397.1 | -
Riboflavin synthase | 4-(1-D-Ribitylamino)-5-aminouracil + 3,4-dihydroxy-2-butanone 4-phosphate => 6,7-Dimethyl-8-(1-D-ribityl)lumazine + 2 H2O + Phosphate | cytosol | 2.5.1.78 | WP_076385279.1 or WP_076386571.1 or (WP_076385279.1 and WP_076386571.1) | -
Riboflavin synthase | 2 6,7-Dimethyl-8-(1-D-ribityl)lumazine => 4-(1-D-Ribitylamino)-5-aminouracil + Riboflavin | cytosol | 2.5.1.9 | WP_076386571.1 or (WP_076385279.1 and WP_076386571.1) | -
Flavin reductase | H+ + NADPH + Riboflavin => NADP+ + Reduced riboflavin | cytosol | 1.5.1.41 | WP_076387223.1 | -
Flavin reductase (NAD) | H+ + NADH + Riboflavin => NAD+ + Reduced riboflavin | cytosol | 1.5.1.41 | WP_076387223.1 | -
Riboflavin kinase | ATP + Riboflavin => ADP + FMN + H+ | cytosol | 2.7.1.26 | WP_076385881.1 | -
FMN adenylyltransferase | ATP + FMN + H+ => FAD + Diphosphate | cytosol | 2.7.7.2 | WP_076385881.1 | -
FMN reductase | FMN + H+ + NADH => Reduced FMN + NAD+ | cytosol | 1.5.1.42 | WP_076388626.1 | -
Erythrose 4-phosphate dehydrogenase | D-Erythrose 4-phosphate + H2O + NAD+ <=> 4-Phospho-D-erythronate + 2 H+ + NADH | cytosol | 1.2.1.72 | WP_076387749.1 | -
Erythronate 4-phosphate (4per) dehydrogenase | 4-Phospho-D-erythronate + NAD+ <=> H+ + NADH + 2-Oxo-3-hydroxy-4-phosphobutanoate | cytosol | 1.1.1.290 | - | -
O-Phospho-4-hydroxy-L-threonine:2-oxoglutarate aminotransferase | L-Glutamate + 2-Oxo-3-hydroxy-4-phosphobutanoate <=> 2-Oxoglutarate + O-Phospho-4-hydroxy-L-threonine | cytosol | 2.6.1.52 | - | -
GDP diphosphokinase | ATP + GDP => AMP + H+ + Guanosine 3',5'-bis(diphosphate) | cytosol | 2.7.6.5 | WP_076387569.1 | -
Guanosine-3',5'-bis(diphosphate) 3'-diphosphatase | H2O + Guanosine 3',5'-bis(diphosphate) => GDP + Diphosphate | cytosol | 3.1.7.2 | WP_076387569.1 or WP_076387841.1 | -
Glutathione oxidoreductase | Oxidized glutathione + H+ + NADPH <=> 2 Reduced glutathione + NADP+ | cytosol | 1.8.1.7 | - | -
Glutathione hydralase (periplasmic) | Reduced glutathione + H2O => Cys-Gly + L-Glutamate | periplasm | 3.4.19, 3.4.19.13 | WP_076388504.1 | -
GTP cyclohydrolase I | GTP + H2O => 2-Amino-4-hydroxy-6-(erythro-1,2,3-trihydroxypropyl)dihydropteridine triphosphate + Formate + H+ | cytosol | 3.5.4.16 | WP_076384222.1 | -
Dihydroneopterin triphosphate pyrophosphatase | 2-Amino-4-hydroxy-6-(erythro-1,2,3-trihydroxypropyl)dihydropteridine triphosphate + H2O => Dihydroneopterin monophosphate + H+ + Diphosphate | cytosol | 3.6.1.67 | WP_076386272.1 or WP_076386928.1 or WP_076387928.1 or WP_076388293.1 | -
Dihydroneopterin monophosphate dephosphorylase | Dihydroneopterin monophosphate + H2O => Dihydroneopterin + Phosphate | cytosol | 3.6.1.- | WP_076386272.1 or WP_076387928.1 or WP_076388293.1 | -
Dihydroneopterin aldolase reversible | Dihydroneopterin <=> 6-hydroxymethyl dihydropterin + Glycolaldehyde | cytosol | 4.1.2.25 | WP_076384329.1 or WP_076387654.1 | -
6-hydroxymethyl-dihydropterin pyrophosphokinase | 6-hydroxymethyl dihydropterin + ATP => 6-hydroxymethyl-dihydropterin pyrophosphate + AMP + H+ | cytosol | 2.7.6.3 | WP_076385259.1 | -
Dihydropteroate synthase | 4-Aminobenzoate + 6-hydroxymethyl-dihydropterin pyrophosphate => Dihydropteroate + Diphosphate | cytosol | 2.5.1.15 | WP_076385557.1 | -
Dihydrofolate synthase | ATP + Dihydropteroate + L-Glutamate => ADP + 7,8-Dihydrofolate + H+ + Phosphate | cytosol | 6.3.2.17 | WP_076385557.1 or WP_076386029.1 | -
Dihydrofolate reductase | 7,8-Dihydrofolate + H+ + NADPH <=> NADP+ + 5,6,7,8-Tetrahydrofolate | cytosol | 1.5.1.3 | WP_076385233.1 or WP_076386844.1 | -
GTP cyclohydrolase II (25drapp) | GTP + 3 H2O => 2,5-Diamino-6-(ribosylamino)-4-(3H)-pyrimidinone 5'-phosphate + Formate + 2 H+ + Diphosphate | cytosol | 3.5.4.25 | WP_076384325.1 or WP_076386397.1 | -
Diaminohydroxyphosphoribosylaminopryrimidine deaminase (25drapp) | 2,5-Diamino-6-(ribosylamino)-4-(3H)-pyrimidinone 5'-phosphate + H+ + H2O => 5-Amino-6-(5'-phosphoribosylamino)uracil + Ammonium | cytosol | 3.5.4.26 | WP_076388055.1 | -
5-amino-6-(5-phosphoribosylamino)uracil reductase | 5-Amino-6-(5'-phosphoribosylamino)uracil + H+ + NADPH => 5-Amino-6-(5'-phosphoribitylamino)uracil + NADP+ | cytosol | 1.1.1.193 | WP_076388055.1 or (WP_076385279.1 and WP_076386571.1) | -
Pyrimidine phosphatase | 5-Amino-6-(5'-phosphoribitylamino)uracil + H2O => 4-(1-D-Ribitylamino)-5-aminouracil + Phosphate | cytosol | 3.1.3.- | WP_076385279.1 and WP_076386571.1 | -
GTP diphosphokinase | ATP + GTP => AMP + Guanosine 3'-diphosphate 5'-triphosphate + H+ | cytosol | 2.7.6.5 | WP_076387129.1 or WP_076387569.1 | -
Guanosine 3'-diphosphate 5'-triphosphate 3'-diphosphatase | Guanosine 3'-diphosphate 5'-triphosphate + H2O => GTP + Diphosphate | cytosol | 3.1.7.2 | WP_076387569.1 or WP_076387841.1 | -
Isochorismate synthase | Chorismate <=> Isochorismate | cytosol | 5.4.4.2 | WP_076388213.1 | -
Isopentenyl-diphosphate D-isomerase | Isopentenyl diphosphate <=> Dimethylallyl diphosphate | cytosol | 5.3.3.2 | WP_076386974.1 | -
Dimethylallyltranstransferase | Dimethylallyl diphosphate + Isopentenyl diphosphate => Geranyl diphosphate + Diphosphate | cytosol | 2.5.1.1 | WP_076385739.1 or WP_076386878.1 | -
Geranyltranstransferase | Geranyl diphosphate + Isopentenyl diphosphate => Farnesyl diphosphate + Diphosphate | cytosol | 2.5.1.10 | WP_076385739.1 or WP_076386878.1 | -
Octaprenyl pyrophosphate synthase | Farnesyl diphosphate + 5 Isopentenyl diphosphate => All-trans-Octaprenyl diphosphate + 5 Diphosphate | cytosol | 2.5.1.90 | WP_076385739.1 | -
1,4-dihydroxy-2-naphthoate octaprenyltransferase | 1,4-Dihydroxy-2-naphthoate + H+ + All-trans-Octaprenyl diphosphate => 2-Demethylmenaquinol 8 + CO2 + Diphosphate | cytosol | 2.5.1.74 | WP_076385591.1 | -
S-adenosylmethione:2-demthylmenaquinole methyltransferase (menaquinone 8) | 2-Demethylmenaquinol 8 + S-Adenosyl-L-methionine => S-Adenosyl-L-homocysteine + H+ + Menaquinol 8 | cytosol | 2.1.1.163 | WP_076385797.1 or WP_084566477.1 | -
Undecaprenyl diphosphate synthase | Farnesyl diphosphate + 8 Isopentenyl diphosphate => 8 Diphosphate + Undecaprenyl diphosphate | cytosol | 2.5.1, 2.5.1.31, 2.5.1. | WP_076386364.1 | -
Lipoyl(octanoyl) transferase | H+ + Octanoyl-ACP (n-C8:0ACP) => Acyl carrier protein + Octanoate (protein bound) | cytosol | - | WP_076385504.1 | -
Lipoate synthase | [4Fe-4S] iron-sulfur cluster + 2 S-Adenosyl-L-methionine + H+ + NAD+ + Octanoate (protein bound) => [2Fe-2S] iron-sulfur cluster + 2 5'-Deoxyadenosine + 2 Fe2+ + Lipoate (protein bound) + 2 L-Methionine + NADH | cytosol | - | WP_076384684.1 | -
Biotin synthase | [2Fe-2S] iron-sulfur cluster + S-Adenosyl-L-methionine + Dethiobiotin => [2Fe-1S] desulfurated iron-sulfur cluster + Biotin + 5'-Deoxyadenosine + H+ + L-Methionine | cytosol | - | - | -
ISC [2Fe-2S] regeneration | [2Fe-1S] desulfurated iron-sulfur cluster + IscS with bound sulfur + IscU scaffold protein => 4 H+ + IscS sulfur acceptor protein + IscU with bound [2Fe-2S] cluster | cytosol | - | WP_076384214.1 and WP_076387351.1 | -
ISC Cysteine desulfuration | L-Cysteine + IscS sulfur acceptor protein => L-Alanine + IscS with bound sulfur | cytosol | - | WP_076387351.1 | -
ISC [2Fe-2S] Synthesis II | FADH2 + 2 Fe2+ + 2 IscS with bound sulfur + IscU with bound [2Fe-2S] cluster => FAD + 6 H+ + 2 IscS sulfur acceptor protein + IscU with two bound [2Fe-2S] clusters | cytosol | - | WP_076384214.1 and WP_076387351.1 | -
ISC [4Fe-4S] Reduction | FADH2 + 2 H+ + IscU with two bound [2Fe-2S] clusters => FAD + IscU with bound [4Fe-4S] cluster | cytosol | - | WP_076384214.1 and WP_076387351.1 | -
ISC [4Fe-4S] Transfer | 4 H+ + IscU with bound [4Fe-4S] cluster => [4Fe-4S] iron-sulfur cluster + IscU scaffold protein | cytosol | - | WP_076384214.1 and WP_076387351.1 | -
Iron-sulfur cluster damage (peroxide, spontaneous) | 2 [4Fe-4S] iron-sulfur cluster + 2 H+ + Hydrogen peroxide => 2 [3Fe-4S] damaged iron-sulfur cluster + 2 Fe3+ + 2 H2O | cytosol | - | none (spontaneous) | -
Iron-sulfur cluster repair | [3Fe-4S] damaged iron-sulfur cluster + Fe2+ => [4Fe-4S] iron-sulfur cluster | cytosol | - | WP_076387009.1 | -
ISC [2Fe-2S] Transfer | 4 H+ + IscU with bound [2Fe-2S] cluster => [2Fe-2S] iron-sulfur cluster + IscU scaffold protein | cytosol | - | WP_076384214.1 and WP_076387351.1 | -
5'-deoxyadenosine nuclosidase | 5'-Deoxyadenosine + H2O => 5'-deoxyribose + Adenine | cytosol | - | - | -
Ferrochelatase | Fe2+ + Protoporphyrin => 2 H+ + Protoheme | cytosol | 4.99.1.1 | WP_076384299.1 | -
3-methyl-2-oxobutanoate hydroxymethyltransferase | 3-Methyl-2-oxobutanoate + H2O + 5,10-Methylenetetrahydrofolate => 2-Dehydropantoate + 5,6,7,8-Tetrahydrofolate | cytosol | 2.1.2.11 | WP_076386276.1 | -
2-dehydropantoate 2-reductase | 2-Dehydropantoate + H+ + NADPH => NADP+ + (R)-Pantoate | cytosol | 1.1.1.169 | - | -
NAD diphosphatase | H2O + NAD+ => AMP + 2 H+ + NMN | cytosol | 3.6.1.9 | WP_076386309.1 or WP_076387034.1 | -
Nicotinamide-nucleotide adenylyltransferase | ATP + H+ + NMN => NAD+ + Diphosphate | cytosol | 2.7.7.18 | WP_076384886.1 | -
NAD kinase | ATP + NAD+ => ADP + H+ + NADP+ | cytosol | 2.7.1.23 | WP_076386665.1 | -
NAD synthase (nh3) | ATP + Deamino-NAD+ + Ammonium => AMP + H+ + NAD+ + Diphosphate | cytosol | 6.3.1.5 | WP_076388170.1 | -
Nicotinamidase | H2O + Nicotinamide => Nicotinate + Ammonium | cytosol | 3.5.1.19 | WP_076385633.1 | -
Octanoate non-lipoylated apo domain ligase | ATP + H+ + Octanoate (n-C8:0) => AMP + Octanoate (protein bound) + Diphosphate | cytosol | - | WP_076384410.1 | -
O-succinylbenzoate-CoA synthase | 2-Succinyl-6-hydroxy-2,4-cyclohexadiene-1-carboxylate => H2O + O-Succinylbenzoate | cytosol | 4.2.1.113 | WP_076384560.1 | -
O-succinylbenzoate-CoA ligase | ATP + CoA + O-Succinylbenzoate => AMP + Diphosphate + O-Succinylbenzoyl-CoA | cytosol | 6.2.1.26 | WP_076386500.1 | -
Naphthoate synthase | O-Succinylbenzoyl-CoA => CoA + 1,4-Dihydroxy-2-naphthoate | cytosol | 4.1.3.36 | WP_076385996.1 | -
Thiamine kinase | ATP + Thiamin => ADP + H+ + Thiamin monophosphate | cytosol | 2.7.1.89 | - | -
Thiamine-phosphate kinase | ATP + Thiamin monophosphate => ADP + Thiamine diphosphate | cytosol | 2.7.4.16 | WP_076386621.1 | -
Coproporphyrinogen oxidase (O2 required) | Coproporphyrinogen III + 2 H+ + O2 => 2 CO2 + 2 H2O + Protoporphyrinogen IX | cytosol | 1.3.3.3 | WP_076384345.1 | -
Protoporphyrinogen oxidase (aerobic) | 1.5 O2 + Protoporphyrinogen IX => 3 H2O + Protoporphyrin | cytosol | 1.3.3.4 | WP_076387389.1 or WP_076387459.1 | -
Oxygen Independent coproporphyrinogen-III oxidase | 2 S-Adenosyl-L-methionine + Coproporphyrinogen III => 2 CO2 + 2 5'-Deoxyadenosine + 2 L-Methionine + Protoporphyrinogen IX | cytosol | 1.3.99.22 | WP_076386896.1 | -
Glutamate-1-semialdehyde aminotransferase | L-Glutamate 1-semialdehyde <=> 5-Amino-4-oxopentanoate | cytosol | 5.4.3.8 | WP_076388599.1 | -
Porphobilinogen synthase | 2 5-Amino-4-oxopentanoate => H+ + 2 H2O + Porphobilinogen | cytosol | 4.2.1.24 | WP_076384618.1 | -
Hydroxymethylbilane synthase | H2O + 4 Porphobilinogen => Hydroxymethylbilane + 4 Ammonium | cytosol | 4.3.1.8 | WP_084566468.1 | -
Uroporphyrinogen-III synthase | Hydroxymethylbilane => H2O + Uroporphyrinogen III | cytosol | 4.2.1.75 | - | -
Uroporphyrinogen decarboxylase (uroporphyrinogen III) | 4 H+ + Uroporphyrinogen III => 4 CO2 + Coproporphyrinogen III | cytosol | 4.1.1.37 | WP_076386869.1 | -
Glutamyl-tRNA reductase | L-Glutamyl-tRNA(Glu) + H+ + NADPH => L-Glutamate 1-semialdehyde + NADP+ + TRNA (Glu) | cytosol | 1.2.1.70 | WP_076386831.1 | -
Glutamyl-tRNA synthetase | ATP + L-Glutamate + TRNA (Glu) => AMP + L-Glutamyl-tRNA(Glu) + Diphosphate | cytosol | 6.1.1.24 | WP_076385301.1 | -

Genes: WP_076384357.1, WP_076385797.1, WP_084566477.1, WP_076388055.1, WP_076385279.1, WP_076386571.1, WP_076387797.1, WP_076386649.1, WP_076384345.1, WP_076386896.1, WP_076384325.1, WP_076386397.1, WP_076385233.1, WP_076386844.1, WP_076385557.1, WP_076386029.1, WP_076385591.1, WP_076384329.1, WP_076387654.1, WP_076385739.1, WP_076386878.1, WP_076386272.1, WP_076387928.1, WP_076388293.1, WP_076386928.1, WP_076385207.1, WP_076387749.1, WP_076384299.1, WP_076387009.1, WP_076387223.1, WP_076385881.1, WP_076388626.1, WP_076388599.1, WP_076387569.1, WP_076387841.1, WP_076386831.1, WP_076385301.1, WP_076388504.1, WP_076384222.1, WP_076387129.1, WP_084566468.1, WP_076385259.1, WP_076384214.1, WP_076387351.1, WP_076388213.1, WP_076386974.1, WP_076385504.1, WP_076384684.1, WP_076386276.1, WP_076386309.1, WP_076387034.1, WP_076386665.1, WP_076388170.1, WP_076384886.1, WP_076385633.1, WP_076387218.1, WP_076385996.1, WP_076384410.1, WP_076384788.1, WP_076387848.1, WP_076384582.1, WP_076385281.1, WP_076386821.1, WP_076387109.1, WP_076384618.1, WP_076386101.1, WP_076387389.1, WP_076387459.1, WP_076385229.1, WP_076384331.1, WP_076386500.1, WP_076384560.1, WP_076386621.1, WP_076386364.1, WP_076386869.1

Subsystem: Cofactor and Prosthetic Group Biosynthesis